A KEGG organism pathway
Organism: Halosquirtibacter xylanolyticus (Prokaryotes > Bacteria > Bacteroidota > Halosquirtibacter)
Projected from a reference pathway through KEGG orthologs, so not all of it need apply to this organism.
Only part of this genome's gene assignments is listed here.

## Reaction sequence 1 (genes listed for only part of it)
1) L-Aspartate => 4-Phospho-L-aspartate. ATP + L-Aspartate <=> ADP + 4-Phospho-L-aspartate (R00480, EC 2.7.2.4). Catalysed by bifunctional aspartokinase / homoserine dehydrogenase 1: thrA (K5X82_06225).
2) 4-Phospho-L-aspartate => L-Aspartate 4-semialdehyde. L-Aspartate 4-semialdehyde + Orthophosphate + NADP+ <=> 4-Phospho-L-aspartate + NADPH + H+ (R02291, EC 1.2.1.11). Catalysed by aspartate-semialdehyde dehydrogenase: K5X82_13390.
3) L-Aspartate 4-semialdehyde => (2S,4S)-4-Hydroxy-2,3,4,5-tetrahydrodipicolinate. L-Aspartate 4-semialdehyde + Pyruvate <=> (2S,4S)-4-Hydroxy-2,3,4,5-tetrahydrodipicolinate + H2O (R10147, EC 4.3.3.7). Catalysed by 4-hydroxy-tetrahydrodipicolinate synthase: dapA (K5X82_05440).
4) (2S,4S)-4-Hydroxy-2,3,4,5-tetrahydrodipicolinate => 2,3,4,5-Tetrahydrodipicolinate. 2,3,4,5-Tetrahydrodipicolinate + NAD+ + H2O <=> (2S,4S)-4-Hydroxy-2,3,4,5-tetrahydrodipicolinate + NADH + H+ (R04198, EC 1.17.1.8). Catalysed by 4-hydroxy-tetrahydrodipicolinate reductase: dapB (K5X82_06835). Alternatively: 2,3,4,5-Tetrahydrodipicolinate + NADP+ + H2O <=> (2S,4S)-4-Hydroxy-2,3,4,5-tetrahydrodipicolinate + NADPH + H+ (R04199, EC 1.17.1.8). Catalysed by 4-hydroxy-tetrahydrodipicolinate reductase: dapB.
5) 2,3,4,5-Tetrahydrodipicolinate <=> LL-2,6-Diaminoheptanedioate. Reaction R07613.
6) LL-2,6-Diaminoheptanedioate <=> meso-2,6-Diaminoheptanedioate (R02735, EC 5.1.1.7). Catalysed by diaminopimelate epimerase: dapF (K5X82_04835).
7) meso-2,6-Diaminoheptanedioate => L-Lysine. meso-2,6-Diaminoheptanedioate <=> L-Lysine + CO2 (R00451, EC 4.1.1.20). Catalysed by diaminopimelate decarboxylase: lysA (K5X82_14200).

## Further reactions
* L-Homoserine <=> L-Aspartate 4-semialdehyde. L-Homoserine + NAD+ <=> L-Aspartate 4-semialdehyde + NADH + H+ (R01773, EC 1.1.1.3). Catalysed by bifunctional aspartokinase / homoserine dehydrogenase 1: thrA.
* L-Homoserine <=> L-Aspartate 4-semialdehyde. L-Homoserine + NADP+ <=> L-Aspartate 4-semialdehyde + NADPH + H+ (R01775, EC 1.1.1.3). Catalysed by bifunctional aspartokinase / homoserine dehydrogenase 1: thrA.

This pathway is Lysine biosynthesis - Halosquirtibacter xylanolyticus.
KEGG pathway hxy00300
Class: Metabolism > Amino acid metabolism
